Generation of superoxide radicals

Organism: Oryza meridionalis
Source: Plant Reactome R-OME-9607185

Inferred computationally, by protein orthology, from the curated rice pathway; names of forms and residue numbers follow that pathway's proteins.

Parent pathway: Reactive oxygen species (ROS) homeostasis

Steps (the source gives no order):

Step 1: RBOH generate superoxide from oxygen in plastid
Equation: NADPH [plastid stroma] + 2 O2 [plastid] => H+ [plastid stroma] + NADP+ [plastid stroma] + 2 O2.- [chloroplast]
Catalysed by: RBOH / NADPH oxidase [chloroplast thylakoid membrane], superoxide-generating NAD(P)H oxidase activity (EC 1.6.3)
Where:
  O2.- = superoxide
  RBOH / NADPH oxidase = any of RBOHE, RBOHF
Leads on, in another pathway, to: Superoxide dismutase plastid (in Removal of superoxide radicals)

Step 2: RBOHs generate superoxide from oxygen during respiration in the mitochondria
Equation: NADPH + 2 O2 => H+ + NADP+ + 2 O2.-
Location: mitochondrial matrix
Catalysed by: RBOH / NADPH oxidases [mitochondrion], superoxide-generating NAD(P)H oxidase activity (EC 1.6.3)
Where:
  RBOH / NADPH oxidases = any of OMERI01G27440, OMERI05G20970, OMERI09G09060
Leads on, in another pathway, to: Superoxide dismutase mt (in Removal of superoxide radicals)

Step 3: RBOHs generate superoxide from oxygen in plasma membrane
Equation: O2 + NADPH => NADP+ + H+ + O2.-
Location: cytosol
Catalysed by: OMERI12G10580 [plasma membrane], superoxide-generating NAD(P)H oxidase activity (EC 1.6.3)
Leads on, in another pathway, to: Superoxide dismutase cytosol (in Removal of superoxide radicals)

Step 4: Phosphorylation of RBOHH
Equation: ATP [cytosol] + OMERI12G10580 [plasma membrane] => ADP [cytosol] + phospho-OMERI12G10580 [plasma membrane]
Catalysed by: CPK 5/13 [cytosol], obsolete calcium-dependent protein kinase activity
Where:
  phospho-OMERI12G10580: with phosphorylated residue
  CPK 5/13 = any of CPK13, CPK5

Participating genes (4): OMERI01G27440, OMERI05G20970, OMERI09G09060, OMERI12G10580
Oryza sativa Japonica Group genes: CPK13, CPK5, RBOHE, RBOHF